AGORA2 Clostridium polynesiense MS1: Fatty acid synthesis
Organism: Clostridium polynesiense MS1
88 reactions and 10 genes.

reaction | equation | compartment | EC | gene rule | PMID
3-oxoacyl-[acyl-carrier-protein] synthase (n-C10:0) | H+ + Malonyl-[acyl-carrier protein] + Octanoyl-ACP (n-C8:0ACP) → 3-Oxodecanoyl-[acyl-carrier protein] + acyl carrier protein + CO2 | cytosol | 2.3.1.41 | TA89_RS05365 and TA89_RS05390 | -
3-oxoacyl-[acyl-carrier-protein] reductase (n-C10:0) | 3-Oxodecanoyl-[acyl-carrier protein] + H+ + NADPH ⇌ (R)-3-Hydroxydecanoyl-[acyl-carrier protein] + NADP+ | cytosol | 1.1.1.100 | TA89_RS05385 or TA89_RS14355 or TA89_RS09965 or TA89_RS14440 or TA89_RS06910 or TA89_RS03605 | -
10-methyl-undecanoyl-ACPmalonyl-[acyl-carrier-protein] C-acyltransferase (decarboxylating) | 10-methyl-undecanoyl-ACP + H+ + Malonyl-[acyl-carrier protein] → 12-methyl-3-oxo-tridecanoyl-ACP + acyl carrier protein + CO2 | cytosol | 2.3.1.41 | TA89_RS05390 and TA89_RS05365 | -
12-methyl-3-oxo-tridecanoyl-ACPNADP+ oxidoreductase | 12-methyl-3-oxo-tridecanoyl-ACP + H+ + NADPH ⇌ 12-methyl-3-hydroxy-tridecanoyl-ACP + NADP+ | cytosol | 1.1.1.100 | TA89_RS05385 or TA89_RS14355 or TA89_RS09965 or TA89_RS03605 or TA89_RS14440 or TA89_RS06910 | -
3-oxoacyl-[acyl-carrier-protein] synthase (n-C12:0) | Decanoyl-ACP (n-C10:0ACP) + H+ + Malonyl-[acyl-carrier protein] → 3-Oxododecanoyl-[acyl-carrier protein] + acyl carrier protein + CO2 | cytosol | 2.3.1.41 | TA89_RS05365 and TA89_RS05390 | -
3-oxoacyl-[acyl-carrier-protein] reductase (n-C12:0) | 3-Oxododecanoyl-[acyl-carrier protein] + H+ + NADPH ⇌ (R)-3-Hydroxydodecanoyl-[acyl-carrier protein] + NADP+ | cytosol | 1.1.1.100 | TA89_RS03605 or TA89_RS06910 or TA89_RS14440 or TA89_RS14355 or TA89_RS05385 or TA89_RS09965 | -
12-methyl-tridecanoyl-ACPmalonyl-[acyl-carrier-protein] C-acyltransferase (decarboxylating) | 12-methyl-tridecanoyl-ACP + H+ + Malonyl-[acyl-carrier protein] → 14-methyl-3-oxo-pentadecanoyl-ACP + acyl carrier protein + CO2 | cytosol | 2.3.1.41 | TA89_RS05390 and TA89_RS05365 | -
14-methyl-3-oxo-pentadecanoyl-ACPNADP+ oxidoreductase | 14-methyl-3-oxo-pentadecanoyl-ACP + H+ + NADPH ⇌ 14-methyl-3-hydroxy-pentadecanoyl-ACP + NADP+ | cytosol | 1.1.1.100 | TA89_RS03605 or TA89_RS06910 or TA89_RS14440 or TA89_RS05385 or TA89_RS14355 or TA89_RS09965 | -
3-oxoacyl-[acyl-carrier-protein] synthase (n-C14:0) | Dodecanoyl-ACP (n-C12:0ACP) + H+ + Malonyl-[acyl-carrier protein] → 3-Oxotetradecanoyl-[acyl-carrier protein] + acyl carrier protein + CO2 | cytosol | 2.3.1.41 | TA89_RS05390 and TA89_RS05365 | -
3-oxoacyl-[acyl-carrier-protein] reductase (n-C14:0) | 3-Oxotetradecanoyl-[acyl-carrier protein] + H+ + NADPH ⇌ (R)-3-Hydroxytetradecanoyl-[acyl-carrier protein] + NADP+ | cytosol | 1.1.1.100 | TA89_RS14440 or TA89_RS06910 or TA89_RS03605 or TA89_RS05385 or TA89_RS14355 or TA89_RS09965 | -
3-oxoacyl-[acyl-carrier-protein] synthase (n-C16:0) | H+ + Malonyl-[acyl-carrier protein] + Myristoyl-ACP (n-C14:0ACP) → 3-Oxohexadecanoyl-[acyl-carrier protein] + acyl carrier protein + CO2 | cytosol | 2.3.1.41 | TA89_RS05390 and TA89_RS05365 | -
3-oxoacyl-[acyl-carrier-protein] reductase (n-C16:0) | 3-Oxohexadecanoyl-[acyl-carrier protein] + H+ + NADPH ⇌ R-3-hydroxypalmitoyl-[acyl-carrier protein] + NADP+ | cytosol | 1.1.1.100 | TA89_RS14440 or TA89_RS06910 or TA89_RS03605 or TA89_RS14355 or TA89_RS05385 or TA89_RS09965 | -
3-oxoacyl-[acyl-carrier-protein] synthase (n-C18:0) | H+ + Malonyl-[acyl-carrier protein] + Palmitoyl-ACP (n-C16:0ACP) → 3-Oxooctadecanoyl-[acyl-carrier protein] + acyl carrier protein + CO2 | cytosol | 2.3.1.41 | TA89_RS05390 and TA89_RS05365 | -
3-oxoacyl-[acyl-carrier-protein] reductase (n-C18:0) | 3-Oxooctadecanoyl-[acyl-carrier protein] + H+ + NADPH ⇌ (R)-3-Hydroxyoctadecanoyl-[acyl-carrier protein] + NADP+ | cytosol | 1.1.1.100 | TA89_RS05385 or TA89_RS14355 or TA89_RS09965 or TA89_RS06910 or TA89_RS14440 or TA89_RS03605 | -
2-methylpropionyl-ACPmalonyl-[acyl-carrier-protein] C-acyltransferase (decarboxylating) | 2-methylpropionyl-ACP,isobutyryl-ACP + H+ + Malonyl-[acyl-carrier protein] → 4-methyl-3-oxo-pentanoyl-ACP + acyl carrier protein + CO2 | cytosol | 2.3.1.41 | TA89_RS05390 and TA89_RS05365 | -
4-methyl-3-oxo-pentanoyl-ACPNADP+ oxidoreductase | 4-methyl-3-oxo-pentanoyl-ACP + H+ + NADPH ⇌ 4-methyl-3-hydroxy-pentanoyl-ACP + NADP+ | cytosol | 1.1.1.100 | TA89_RS06910 or TA89_RS14440 or TA89_RS03605 or TA89_RS14355 or TA89_RS05385 or TA89_RS09965 | -
3-methylbutanoyl-ACPmalonyl-[acyl-carrier-protein] C-acyltransferase (decarboxylating) | 3-methylbutanoyl-ACP,isovaleryl-ACP + H+ + Malonyl-[acyl-carrier protein] → 5-methyl-3-oxo-hexanoyl-ACP + acyl carrier protein + CO2 | cytosol | 2.3.1.41 | TA89_RS05390 and TA89_RS05365 | -
5-methyl-3-oxo-hexanoyl-ACPNADP+ oxidoreductase | 5-methyl-3-oxo-hexanoyl-ACP + H+ + NADPH ⇌ 5-methyl-3-hydroxy-hexanoyl-ACP + NADP+ | cytosol | 1.1.1.100 | TA89_RS09965 or TA89_RS05385 or TA89_RS14355 or TA89_RS14440 or TA89_RS06910 or TA89_RS03605 | -
5-methyl-3-hydroxy-hexanoyl-ACP hydro-lyase | 5-methyl-3-hydroxy-hexanoyl-ACP → 5-methyl-trans-hex-2-enoyl-ACP + H2O | cytosol | 4.2.1.59 | - | -
5mthex2eACP[c][e]:nad[c]P+ oxidoreductase (A-specific) | 5-methyl-trans-hex-2-enoyl-ACP + H+ + NADPH → 5-methyl-hexanoyl-ACP + NADP+ | cytosol | 1.3.1.10 | - | -
5-methyl-hexanoyl-ACPmalonyl-[acyl-carrier-protein] C-acyltransferase (decarboxylating) | 5-methyl-hexanoyl-ACP + H+ + Malonyl-[acyl-carrier protein] → 7-methyl-3-oxo-octanoyl-ACP + acyl carrier protein + CO2 | cytosol | 2.3.1.41 | TA89_RS05390 and TA89_RS05365 | -
7-methyl-3-oxo-octanoyl-ACPNADP+ oxidoreductase | 7-methyl-3-oxo-octanoyl-ACP + H+ + NADPH ⇌ 7-methyl-3-hydroxy-octanoyl-ACP + NADP+ | cytosol | 1.1.1.100 | TA89_RS05385 or TA89_RS14355 or TA89_RS09965 or TA89_RS06910 or TA89_RS14440 or TA89_RS03605 | -
7-methyl-3-hydroxy-octanoyl-ACP hydro-lyase | 7-methyl-3-hydroxy-octanoyl-ACP → 7-methyl-trans-oct-2-enoyl-ACP + H2O | cytosol | 4.2.1.59 | - | -
7mtoct2eACP[c][e]:nad[c]P+ oxidoreductase (A-specific) | 7-methyl-trans-oct-2-enoyl-ACP + H+ + NADPH → 7-methyl-octanoyl-ACP + NADP+ | cytosol | 1.3.1.10 | - | -
7-methyl-octanoyl-ACPmalonyl-[acyl-carrier-protein] C-acyltransferase (decarboxylating) | 7-methyl-octanoyl-ACP + H+ + Malonyl-[acyl-carrier protein] → 9-methyl-3-oxo-decanoyl-ACP + acyl carrier protein + CO2 | cytosol | 2.3.1.41 | TA89_RS05390 and TA89_RS05365 | -
9-methyl-3-oxo-decanoyl-ACPNADP+ oxidoreductase | 9-methyl-3-oxo-decanoyl-ACP + H+ + NADPH ⇌ 9-methyl-3-hydroxy-decanoyl-ACP + NADP+ | cytosol | 1.1.1.100 | TA89_RS03605 or TA89_RS14440 or TA89_RS06910 or TA89_RS09965 or TA89_RS14355 or TA89_RS05385 | -
9-methyl-3-hydroxy-decanoyl-ACP hydro-lyase | 9-methyl-3-hydroxy-decanoyl-ACP → 9-methyl-trans-dec-2-enoyl-ACP + H2O | cytosol | 4.2.1.59 | - | -
9-methyl-trans-dec-2-enoyl-ACPNAD+ oxidoreductase (A-specific) | 9-methyl-trans-dec-2-enoyl-ACP + H+ + NADH → 9-methyl-decanoyl-ACP + NAD+ | cytosol | 1.3.1.9 | - | -
9-methyl-decanoyl-ACPmalonyl-[acyl-carrier-protein] C-acyltransferase (decarboxylating) | 9-methyl-decanoyl-ACP + H+ + Malonyl-[acyl-carrier protein] → 11-methyl-3-oxo-dodecanoyl-ACP + acyl carrier protein + CO2 | cytosol | 2.3.1.41 | TA89_RS05390 and TA89_RS05365 | -
11-methyl-3-oxo-dodecanoyl-ACPNADP+ oxidoreductase | 11-methyl-3-oxo-dodecanoyl-ACP + H+ + NADPH ⇌ 11-methyl-3-hydroxy-dodecanoyl-ACP + NADP+ | cytosol | 1.1.1.100 | TA89_RS03605 or TA89_RS06910 or TA89_RS14440 or TA89_RS05385 or TA89_RS14355 or TA89_RS09965 | -
11-methyl-3-hydroxy-dodecanoyl-ACP hydro-lyase | 11-methyl-3-hydroxy-dodecanoyl-ACP → 11-methyl-trans-dodec-2-enoyl-ACP + H2O | cytosol | 4.2.1.59 | - | -
11-methyl-trans-dodec-2-enoyl-ACPNAD+ oxidoreductase (A-specific) | 11-methyl-trans-dodec-2-enoyl-ACP + H+ + NADH → 11-methyl-dodecanoyl-ACP + NAD+ | cytosol | 1.3.1.9 | - | -
11-methyl-dodecanoyl-ACPmalonyl-[acyl-carrier-protein] C-acyltransferase (decarboxylating) | 11-methyl-dodecanoyl-ACP + H+ + Malonyl-[acyl-carrier protein] → 13-methyl-3-oxo-tetra-decanoyl-ACP + acyl carrier protein + CO2 | cytosol | 2.3.1.41 | TA89_RS05390 and TA89_RS05365 | -
13-methyl-3-oxo-tetra-decanoyl-ACPNADP+ oxidoreductase | 13-methyl-3-oxo-tetra-decanoyl-ACP + H+ + NADPH ⇌ 13-methyl-3-hydroxy-tetra-decanoyl-ACP + NADP+ | cytosol | 1.1.1.100 | TA89_RS09965 or TA89_RS05385 or TA89_RS14355 or TA89_RS03605 or TA89_RS14440 or TA89_RS06910 | -
13-methyl-3-hydroxy-tetra-decanoyl-ACP hydro-lyase | 13-methyl-3-hydroxy-tetra-decanoyl-ACP → 13-methyl-trans-tetra-dec-2-enoyl-ACP + H2O | cytosol | 4.2.1.59 | - | -
13-methyl-trans-tetra-dec-2-enoyl-ACPNAD+ oxidoreductase (A-specific) | 13-methyl-trans-tetra-dec-2-enoyl-ACP + H+ + NADH → 13-methyl-tetra-decanoyl-ACP + NAD+ | cytosol | 1.3.1.9 | - | -
13-methyl-tetra-decanoyl-ACPmalonyl-[acyl-carrier-protein] C-acyltransferase (decarboxylating) | 13-methyl-tetra-decanoyl-ACP + H+ + Malonyl-[acyl-carrier protein] → 15-methyl-3-oxo-hexa-decanoyl-ACP + acyl carrier protein + CO2 | cytosol | 2.3.1.41 | TA89_RS05390 and TA89_RS05365 | -
15-methyl-3-oxo-hexa-decanoyl-ACPNADP+ oxidoreductase | 15-methyl-3-oxo-hexa-decanoyl-ACP + H+ + NADPH ⇌ 15-methyl-3-hydroxy-hexa-decanoyl-ACP + NADP+ | cytosol | 1.1.1.100 | TA89_RS03605 or TA89_RS06910 or TA89_RS14440 or TA89_RS09965 or TA89_RS05385 or TA89_RS14355 | -
15-methyl-3-hydroxy-hexa-decanoyl-ACP hydro-lyase | 15-methyl-3-hydroxy-hexa-decanoyl-ACP → 15-methyl-trans-hexa-dec-2-enoyl-ACP + H2O | cytosol | 4.2.1.59 | - | -
15mtpalm2eACP[c][e]:nad[c]P+ oxidoreductase (A-specific) | 15-methyl-trans-hexa-dec-2-enoyl-ACP + H+ + NADPH → 15-methyl-hexa-decanoyl-ACP + NADP+ | cytosol | 1.3.1.10 | - | -
4-methyl-3-oxo-hexanoyl-ACPmalonyl-[acyl-carrier-protein] C-acyltransferase (decarboxylating) | 2-methylbutanoyl-ACP,2-methylbutyryl-ACP + H+ + Malonyl-[acyl-carrier protein] → 4-methyl-3-oxo-hexanoyl-ACP + acyl carrier protein + CO2 | cytosol | 2.3.1.41 | TA89_RS05365 and TA89_RS05390 | -
4-methyl-3-oxo-hexanoyl-ACPNADP+ oxidoreductase | 4-methyl-3-oxo-hexanoyl-ACP + H+ + NADPH ⇌ 4-methyl-3-hydroxy-hexanoyl-ACP + NADP+ | cytosol | 1.1.1.100 | TA89_RS03605 or TA89_RS14440 or TA89_RS06910 or TA89_RS09965 or TA89_RS05385 or TA89_RS14355 | -
4-methyl-3-hydroxy-hexanoyl-ACP hydro-lyase | 4-methyl-3-hydroxy-hexanoyl-ACP → 4-methyl-trans-hex-2-enoyl-ACP + H2O | cytosol | 4.2.1.59 | - | -
4mthex2eACP[c][e]:nad[c]P+ oxidoreductase (A-specific) | 4-methyl-trans-hex-2-enoyl-ACP + H+ + NADPH → 4-methyl-hexanoyl-ACP + NADP+ | cytosol | 1.3.1.10 | - | -
4-methyl-hexanoyl-ACPmalonyl-[acyl-carrier-protein] C-acyltransferase (decarboxylating) | 4-methyl-hexanoyl-ACP + H+ + Malonyl-[acyl-carrier protein] → 6-methyl-3-oxo-octanoyl-ACP + acyl carrier protein + CO2 | cytosol | 2.3.1.41 | TA89_RS05365 and TA89_RS05390 | -
6-methyl-3-oxo-octanoyl-ACPNADP+ oxidoreductase | 6-methyl-3-oxo-octanoyl-ACP + H+ + NADPH ⇌ 6-methyl-3-hydroxy-octanoyl-ACP + NADP+ | cytosol | 1.1.1.100 | TA89_RS03605 or TA89_RS06910 or TA89_RS14440 or TA89_RS09965 or TA89_RS14355 or TA89_RS05385 | -
6-methyl-3-hydroxy-octanoyl-ACP hydro-lyase | 6-methyl-3-hydroxy-octanoyl-ACP → 6-methyl-trans-oct-2-enoyl-ACP + H2O | cytosol | 4.2.1.59 | - | -
6-methyl-trans-oct-2-enoyl-ACPNAD+ oxidoreductase (A-specific) | 6-methyl-trans-oct-2-enoyl-ACP + H+ + NADH → 6-methyl-octanoyl-ACP + NAD+ | cytosol | 1.3.1.9 | - | -
6-methyl-octanoyl-ACPmalonyl-[acyl-carrier-protein] C-acyltransferase (decarboxylating) | 6-methyl-octanoyl-ACP + H+ + Malonyl-[acyl-carrier protein] → 8-methyl-3-oxo-decanoyl-ACP + acyl carrier protein + CO2 | cytosol | 2.3.1.41 | TA89_RS05390 and TA89_RS05365 | -
8-methyl-3-oxo-decanoyl-ACPNADP+ oxidoreductase | 8-methyl-3-oxo-decanoyl-ACP + H+ + NADPH ⇌ 8-methyl-3-hydroxy-decanoyl-ACP + NADP+ | cytosol | 1.1.1.100 | TA89_RS14440 or TA89_RS06910 or TA89_RS03605 or TA89_RS14355 or TA89_RS05385 or TA89_RS09965 | -
8-methyl-3-hydroxy-decanoyl-ACP hydro-lyase | 8-methyl-3-hydroxy-decanoyl-ACP → 8-methyl-trans-dec-2-enoyl-ACP + H2O | cytosol | 4.2.1.59 | - | -
8-methyl-trans-dec-2-enoyl-ACPNAD+ oxidoreductase (A-specific) | 8-methyl-trans-dec-2-enoyl-ACP + H+ + NADH → 8-methyl-decanoyl-ACP + NAD+ | cytosol | 1.3.1.9 | - | -
8-methyl-decanoyl-ACPmalonyl-[acyl-carrier-protein] C-acyltransferase (decarboxylating) | 8-methyl-decanoyl-ACP + H+ + Malonyl-[acyl-carrier protein] → 10-methyl-3-oxo-dodecanoyl-ACP + acyl carrier protein + CO2 | cytosol | 2.3.1.41 | TA89_RS05365 and TA89_RS05390 | -
10-methyl-3-oxo-dodecanoyl-ACPNADP+ oxidoreductase | 10-methyl-3-oxo-dodecanoyl-ACP + H+ + NADPH ⇌ 10-methyl-3-hydroxy-dodecanoyl-ACP + NADP+ | cytosol | 1.1.1.100 | TA89_RS06910 or TA89_RS14440 or TA89_RS03605 or TA89_RS14355 or TA89_RS05385 or TA89_RS09965 | -
10-methyl-3-hydroxy-dodecanoyl-ACP hydro-lyase | 10-methyl-3-hydroxy-dodecanoyl-ACP → 10-methyl-trans-dodec-2-enoyl-ACP + H2O | cytosol | 4.2.1.59 | - | -
10mtddec2eACP[c][e]:nad[c]P+ oxidoreductase (A-specific) | 10-methyl-trans-dodec-2-enoyl-ACP + H+ + NADPH → 10-methyl-dodecanoyl-ACP + NADP+ | cytosol | 1.3.1.10 | - | -
10-methyl-dodecanoyl-ACPmalonyl-[acyl-carrier-protein] C-acyltransferase (decarboxylating) | 10-methyl-dodecanoyl-ACP + H+ + Malonyl-[acyl-carrier protein] → 12-methyl-3-oxo-tetra-decanoyl-ACP + acyl carrier protein + CO2 | cytosol | 2.3.1.41 | TA89_RS05390 and TA89_RS05365 | -
12-methyl-3-oxo-tetra-decanoyl-ACPNADP+ oxidoreductase | 12-methyl-3-oxo-tetra-decanoyl-ACP + H+ + NADPH ⇌ 12-methyl-3-hydroxy-tetra-decanoyl-ACP + NADP+ | cytosol | 1.1.1.100 | TA89_RS03605 or TA89_RS06910 or TA89_RS14440 or TA89_RS09965 or TA89_RS14355 or TA89_RS05385 | -
12-methyl-3-hydroxy-tetra-decanoyl-ACP hydro-lyase | 12-methyl-3-hydroxy-tetra-decanoyl-ACP → 12-methyl-trans-tetra-dec-2-enoyl-ACP + H2O | cytosol | 4.2.1.59 | - | -
12-methyl-trans-tetra-dec-2-enoyl-ACPNAD+ oxidoreductase (A-specific) | 12-methyl-trans-tetra-dec-2-enoyl-ACP + H+ + NADH → 12-methyl-tetra-decanoyl-ACP + NAD+ | cytosol | 1.3.1.9 | - | -
12-methyl-tetra-decanoyl-ACPmalonyl-[acyl-carrier-protein] C-acyltransferase (decarboxylating) | 12-methyl-tetra-decanoyl-ACP + H+ + Malonyl-[acyl-carrier protein] → 14-methyl-3-oxo-hexa-decanoyl-ACP + acyl carrier protein + CO2 | cytosol | 2.3.1.41 | TA89_RS05390 and TA89_RS05365 | -
14-methyl-3-oxo-hexa-decanoyl-ACPNADP+ oxidoreductase | 14-methyl-3-oxo-hexa-decanoyl-ACP + H+ + NADPH ⇌ 14-methyl-3-hydroxy-hexa-decanoyl-ACP + NADP+ | cytosol | 1.1.1.100 | TA89_RS06910 or TA89_RS14440 or TA89_RS03605 or TA89_RS14355 or TA89_RS05385 or TA89_RS09965 | -
14-methyl-3-hydroxy-hexa-decanoyl-ACP hydro-lyase | 14-methyl-3-hydroxy-hexa-decanoyl-ACP → 14-methyl-trans-hexa-dec-2-enoyl-ACP + H2O | cytosol | 4.2.1.59 | - | -
14mtpalm2eACP[c][e]:nad[c]P+ oxidoreductase (A-specific) | 14-methyl-trans-hexa-dec-2-enoyl-ACP + H+ + NADPH → 14-methyl-hexa-decanoyl-ACP + NADP+ | cytosol | 1.3.1.10 | - | -
4-methyl-pentanoyl-ACPmalonyl-[acyl-carrier-protein] C-acyltransferase (decarboxylating) | 4-methyl-pentanoyl-ACP + H+ + Malonyl-[acyl-carrier protein] → 6-methyl-3-oxo-heptanoyl-ACP + acyl carrier protein + CO2 | cytosol | 2.3.1.41 | TA89_RS05365 and TA89_RS05390 | -
6-methyl-3-oxo-heptanoyl-ACPNADP+ oxidoreductase | 6-methyl-3-oxo-heptanoyl-ACP + H+ + NADPH ⇌ 6-methyl-3-hydroxy-heptanoyl-ACP + NADP+ | cytosol | 1.1.1.100 | TA89_RS09965 or TA89_RS05385 or TA89_RS14355 or TA89_RS14440 or TA89_RS06910 or TA89_RS03605 | -
3-oxoacyl-[acyl-carrier-protein] synthase (n-C6:0) | Butyryl-ACP (n-C4:0ACP) + H+ + Malonyl-[acyl-carrier protein] → 3-Oxohexanoyl-[acyl-carrier protein] + acyl carrier protein + CO2 | cytosol | 2.3.1.41 | TA89_RS05365 and TA89_RS05390 | -
3-oxoacyl-[acyl-carrier-protein] reductase (n-C6:0) | 3-Oxohexanoyl-[acyl-carrier protein] + H+ + NADPH ⇌ (R)-3-Hydroxyhexanoyl-[acyl-carrier protein] + NADP+ | cytosol | 1.1.1.100 | TA89_RS06910 or TA89_RS14440 or TA89_RS03605 or TA89_RS14355 or TA89_RS05385 or TA89_RS09965 | -
6-methyl-heptanoyl-ACPmalonyl-[acyl-carrier-protein] C-acyltransferase (decarboxylating) | 6-methyl-heptanoyl-ACP + H+ + Malonyl-[acyl-carrier protein] → 8-methyl-3-oxo-nonanoyl-ACP + acyl carrier protein + CO2 | cytosol | 2.3.1.41 | TA89_RS05390 and TA89_RS05365 | -
8-methyl-3-oxo-nonanoyl-ACPNADP+ oxidoreductase | 8-methyl-3-oxo-nonanoyl-ACP + H+ + NADPH ⇌ 8-methyl-3-hydroxy-nonanoyl-ACP + NADP+ | cytosol | 1.1.1.100 | TA89_RS14355 or TA89_RS05385 or TA89_RS09965 or TA89_RS03605 or TA89_RS06910 or TA89_RS14440 | -
3-oxoacyl-[acyl-carrier-protein] synthase (n-C8:0) | H+ + Hexanoyl-ACP (n-C6:0ACP) + Malonyl-[acyl-carrier protein] → 3-Oxooctanoyl-[acyl-carrier protein] + acyl carrier protein + CO2 | cytosol | 2.3.1.41 | TA89_RS05390 and TA89_RS05365 | -
3-oxoacyl-[acyl-carrier-protein] reductase (n-C8:0) | 3-Oxooctanoyl-[acyl-carrier protein] + H+ + NADPH ⇌ (R)-3-Hydroxyoctanoyl-[acyl-carrier protein] + NADP+ | cytosol | 1.1.1.100 | TA89_RS14440 or TA89_RS06910 or TA89_RS03605 or TA89_RS09965 or TA89_RS14355 or TA89_RS05385 | -
8-methyl-nonanoyl-ACPmalonyl-[acyl-carrier-protein] C-acyltransferase (decarboxylating) | 8-methyl-nonanoyl-ACP + H+ + Malonyl-[acyl-carrier protein] → 10-methyl-3-oxo-undecanoyl-ACP + acyl carrier protein + CO2 | cytosol | 2.3.1.41 | TA89_RS05390 and TA89_RS05365 | -
10-methyl-3-oxo-undecanoyl-ACPNADP+ oxidoreductase | 10-methyl-3-oxo-undecanoyl-ACP + H+ + NADPH ⇌ 10-methyl-3-hydroxy-undecanoyl-ACP + NADP+ | cytosol | 1.1.1.100 | TA89_RS14355 or TA89_RS05385 or TA89_RS09965 or TA89_RS03605 or TA89_RS14440 or TA89_RS06910 | -
3-hydroxyacyl-CoA ((R)-3-hydroxybutanoyl-CoA) | (R)-3-hydroxybutanoyl-CoA(4-) ⇌ crotonoyl-CoA(4-) + H2O | cytosol | 4.2.1.55 | TA89_RS08425 | -
Fatty-Acid- Coenzyme A Ligase (Tetradecanoate) | ATP + CoA + tetradecanoate (n-C14:0) → AMP + Diphosphate + Tetradecanoyl-CoA (n-C14:0CoA) | cytosol | 6.2.1.3 | TA89_RS14935 | -
C160 Fatty Acid Activation | ATP + CoA + Hexadecanoate (n-C16:0) → AMP + Palmitoyl-CoA (n-C16:0CoA) + Diphosphate | cytosol | 6.2.1.3 | TA89_RS14935 | -
Fatty-Acid- Coenzyme A Ligase (Hexadecenoate) | ATP + CoA + Hexadecenoate (n-C16:1) ⇌ AMP + Hexadecenoyl-CoA (n-C16:1CoA) + Diphosphate | cytosol | - | TA89_RS14935 | -
C180 Fatty Acid Activation | ATP + CoA + octadecanoate (n-C18:0) → AMP + Diphosphate + Stearoyl-CoA (n-C18:0CoA) | cytosol | 6.2.1.3 | TA89_RS14935 | -
C181 Fatty Acid Activation | ATP + CoA + octadecenoate (n-C18:1) → AMP + Octadecenoyl-CoA (n-C18:1CoA) + Diphosphate | cytosol | 6.2.1.3 | TA89_RS14935 | -
fatty-acid--CoA ligase (ANTEISO15) | ATP + CoA + Fatty acid (Anteiso-C15:0) ⇌ fa4coa,Anteiso-C15:0 CoA Anteisopentadecanoyl-CoA + AMP + Diphosphate | cytosol | 6.2.1.3 | TA89_RS14935 | -
fatty-acid--CoA ligase (ANTEISO17) | ATP + CoA + Fatty acid (Anteiso-C17:0) ⇌ fa12coa,Anteiso-C17:0 CoA Anteisoheptadecanoyl-CoA + AMP + Diphosphate | cytosol | 6.2.1.3 | TA89_RS14935 | -
fatty-acid--CoA ligase (ISO14) | ATP + CoA + Fatty acid (Iso-C14:0) ⇌ AMP + fa1coa,Iso-C14:0 CoA Isotetradecanoyl-CoA + Diphosphate | cytosol | 6.2.1.3 | TA89_RS14935 | -
fatty-acid--CoA ligase (ISO15) | ATP + CoA + Fatty acid (Iso-C15:0) ⇌ AMP + fa3coa,Iso-C15:0 CoA Isopentadecanoyl-CoA + Diphosphate | cytosol | 6.2.1.3 | TA89_RS14935 | -
fatty-acid--CoA ligase (ISO16) | ATP + CoA + Fatty acid (iso-C16:0) ⇌ AMP + fa6coa,Iso-C16:0 CoA Isohexadecanoyl-CoA + Diphosphate | cytosol | 6.2.1.3 | TA89_RS14935 | -
fatty-acid--CoA ligase (ISO17) | ATP + CoA + Fatty acid (Iso-C17:0) ⇌ AMP + fa11coa, Iso-C17:0 CoA Isoheptadecanoyl-CoA + Diphosphate | cytosol | 6.2.1.3 | TA89_RS14935 | -
beta-ketoacyl-ACP synthase | Acetyl-ACP + H+ + Malonyl-[acyl-carrier protein] → acyl carrier protein + Acetoacetyl-ACP + CO2 | cytosol | 2.3.1.41 | TA89_RS05365 and TA89_RS05390 | -
3-oxoacyl-[acyl-carrier-protein] reductase (n-C4:0) | Acetoacetyl-ACP + H+ + NADPH ⇌ (3R)-3-Hydroxyacyl-[acyl-carrier protein] + NADP+ | cytosol | 1.1.1.100 | TA89_RS03605 or TA89_RS06910 or TA89_RS14440 or TA89_RS09965 or TA89_RS05385 or TA89_RS14355 | -